One subsystem of EMBL GEMs Lactobacillus fuchuensis DSM 14340 JCM 11249, a genome-scale metabolic model of Lactobacillus fuchuensis DSM 14340 JCM 11249: 3 reactions and 1 gene.
The model file names no subsystems; reactions are grouped by the subsystem or pathway that their identifiers have in BiGG, VMH, KEGG or MetaCyc, so a group may be only a fragment of its pathway.

1. Fatty acid  CoA ligase  hexadecanoate, EC 6.2.1.3
   ATP + Coenzyme A + Hexadecanoate (n-C16:0) -> AMP + Palmitoyl-CoA (n-C16:0CoA) + Diphosphate  (cytosol)
   Genes: AC1U0W_RS08330 [WP_025082337_1]

2. Fatty acid  CoA ligase  hexadecenoate
   ATP + Coenzyme A + Hexadecenoate (n-C16:1) -> AMP + Hexadecenoyl-CoA (n-C16:1CoA) + Diphosphate  (cytosol)
   Genes: AC1U0W_RS08330 [WP_025082337_1]

3. Fatty acid  CoA ligase  octadecenoate
   ATP + Coenzyme A + Octadecenoate (n-C18:1) -> AMP + Octadecenoyl-CoA (n-C18:1CoA) + Diphosphate  (cytosol)
   Genes: AC1U0W_RS08330 [WP_025082337_1]

Subsystem: Fatty acid activation